# Phytohormone action > ethylene > perception and signal transduction

Organism: Punica granatum
Source: MapMan bin assignment (PLAZA 5.0)

Phytohormone action > ethylene > perception and signal transduction > receptor protein (ETR/ERS) (5):
PGR004G1367, PGR004G2533, PGR031G1891, PGR031G2033, PGR044G0741

Phytohormone action > ethylene > perception and signal transduction > receptor regulatory factor (RTE/RTH) (2):
PGR031G3099, PGR119G0366

Phytohormone action > ethylene > perception and signal transduction > receptor regulatory factor (TRP1) (2):
PGR044G0462, PGR001G0003

Phytohormone action > ethylene > perception and signal transduction > signal modulator (ARGOS) (1):
- PGR042G0659

Phytohormone action > ethylene > perception and signal transduction > signal transducer EIN2 kinase (CTR1) (1):
- PGR142G1120

Phytohormone action > ethylene > perception and signal transduction > signal transducer (EIN2) (1):
- PGR142G1072

Phytohormone action > ethylene > perception and signal transduction > EIN2-stabilizing factor (MHZ3) (1):
- PGR031G2270

Phytohormone action > ethylene > perception and signal transduction > signal transducer (EIN3/EIL) (6):
- PGR004G0838
- PGR102G0713
- PGR102G1988
- PGR102G2840
- PGR119G0809
- PGR142G1075

Phytohormone action > ethylene > perception and signal transduction > EIN3-substrate-adaptor of SCF ubiquitin protein ligase complex (EBF) (2):
PGR044G2221 PGR142G1182

Identifier: 11.5.2
Parent bin: Phytohormone action > ethylene
Child terms with annotated genes: Phytohormone action > ethylene > perception and signal transduction > receptor protein (ETR/ERS) (5); Phytohormone action > ethylene > perception and signal transduction > receptor regulatory factor (RTE/RTH) (2); Phytohormone action > ethylene > perception and signal transduction > receptor regulatory factor (TRP1) (2); Phytohormone action > ethylene > perception and signal transduction > signal modulator (ARGOS) (1); Phytohormone action > ethylene > perception and signal transduction > signal transducer EIN2 kinase (CTR1) (1); Phytohormone action > ethylene > perception and signal transduction > signal transducer (EIN2) (1); Phytohormone action > ethylene > perception and signal transduction > EIN2-stabilizing factor (MHZ3) (1); Phytohormone action > ethylene > perception and signal transduction > signal transducer (EIN3/EIL) (6); Phytohormone action > ethylene > perception and signal transduction > EIN3-substrate-adaptor of SCF ubiquitin protein ligase complex (EBF) (2)
